Organism: Solanum lycopersicum. Proteins placed by automatic annotation (unreviewed entries).

Sub-pathway: L-threonine from L-aspartate
Step 1 of 5: aspartate kinase (EC 2.7.2.4). Genes: LOC101258399 (A0A3Q7E763)
  L-aspartate + ATP = 4-phospho-L-aspartate + ADP [RHEA:23776]
Step 1 of 5: aspartate kinase (EC 2.7.2.4); homoserine dehydrogenase (EC 1.1.1.3). Genes: LOC101258465 (A0A3Q7GYE7), LOC101264587 (A0A3Q7JLU5)
  L-aspartate + ATP = 4-phospho-L-aspartate + ADP [RHEA:23776]
  L-homoserine + NADP(+) = L-aspartate 4-semialdehyde + NADPH + H(+) [RHEA:15761]
Step 2 of 5: aspartate-semialdehyde dehydrogenase (EC 1.2.1.11). Genes: LOC101258686 (A0A3Q7EQJ0)
  L-aspartate 4-semialdehyde + phosphate + NADP(+) = 4-phospho-L-aspartate + NADPH + H(+) [RHEA:24284]
Step 3 of 5: homoserine dehydrogenase (EC 1.1.1.3). Genes: Solyc11g072010.2 (A0A3Q7J0L1)
  L-homoserine + NADP(+) = L-aspartate 4-semialdehyde + NADPH + H(+) [RHEA:15761]
Step 4 of 5: homoserine kinase (EC 2.7.1.39). Genes: A0A097PKA6, Solyc04g008760.2 (A0A3Q7FYB9)
  L-homoserine + ATP = O-phospho-L-homoserine + ADP + H(+) [RHEA:13985]
Step 5 of 5: threonine synthase (EC 4.2.3.1). Genes: LOC101260521 (A0A3Q7FXJ5), LOC101244777 (A0A3Q7GY29)
  O-phospho-L-homoserine + H2O = L-threonine + phosphate [RHEA:10840]

Pathway: L-threonine biosynthesis (amino-acid biosynthesis) in Solanum lycopersicum.
